Organism: Desmodus rotundus. Proteins placed by automatic annotation (unreviewed entries).

Member: gluconokinase (EC 2.7.1.12). Genes: K9IWM4
  D-gluconate + ATP = 6-phospho-D-gluconate + ADP + H(+) [RHEA:19433]

Pathway: D-gluconate degradation (carbohydrate acid metabolism) in Desmodus rotundus.
